A KEGG organism pathway
Organism: Dolichospermum sp. UHCC 0315A (Prokaryotes > Bacteria > Cyanobacteriota > Dolichospermum)
Derived from the reference map by orthology, which does not show that the pathway is active here.

Reactions:
- trans,trans-Farnesyl diphosphate => Presqualene diphosphate. 2 trans,trans-Farnesyl diphosphate <=> Diphosphate + Presqualene diphosphate (R00702, EC 2.5.1.21). Catalysed by farnesyl-diphosphate farnesyltransferase: crtM (BMF77_03711).
- Presqualene diphosphate => Squalene. Presqualene diphosphate + NADPH + H+ <=> Diphosphate + Squalene + NADP+ (R02872, EC 2.5.1.21). Catalysed by farnesyl-diphosphate farnesyltransferase: crtM.
- Squalene <=> Diploptene (R07322, EC 5.4.99.17). Catalysed by squalene-hopene/tetraprenyl-beta-curcumene cyclase: shc (BMF77_04608).
- Squalene => Diplopterol. Squalene + H2O <=> Diplopterol (R07323, EC 4.2.1.129). Catalysed by squalene-hopene/tetraprenyl-beta-curcumene cyclase: shc.

Name of this pathway: Sesquiterpenoid and triterpenoid biosynthesis - Dolichospermum sp. UHCC 0315A
KEGG pathway dou00909
Class: Metabolism > Metabolism of terpenoids and polyketides

Sesquiterpenoids (C15 terpenoids) are a group of terpenoids consisting of three isoprene units. They are derive from farnesyl diphosphate (FPP) and can be cyclized to produce various skeletal structures. Sesquiterpenoid biosynthesis begins with the loss of diphosphate from FPP under the action of sesquiterpene synthesis enzymes, generating an allylic cation that is highly susceptible to intramolecular attacks. Cyclization of the farnesyl cation may take place onto either of the remaining double bonds with the result that 6-, 10-, or 11-membered rings may be formed. Many sesquiterpenoids have been isolated from plants, fungi, marine organisms, and Streptomyces species. This map shows a few examples of acyclic and cyclic sesquiterpenoids.
